(7Z,10Z,13Z)-hexadecatrienoate biosynthesis

Organism: Zea mays CML103
Source: MaizeGDB_E2P2_CML103 E2P2 pathway table (computationally predicted pathway/genome database)

Identifier: PWY-7590
Pathway class: Polyunsaturated Fatty Acid Biosynthesis
Evidence in the reference record: computational

Summary (from the reference record of this pathway):
Plants that accumulate (7Z,10Z,13Z)-hexadeca-7,10,13-trienoate are termed 16:3 plants and include Brassica napus (rape), Spinacia oleracea (spinach), and Arabidopsis thaliana. In these plants, (7Z,10Z,13Z)-hexadeca-7,10,13-trienoate is the second-most-abundant fatty acid after α-linolenate, and can comprise up to 30% of the total fatty acid [PMID 3741384]. This polyunsaturated fatty acid is confined to the sn-2 position of monogalactosyldiacylglycerol (MGDG) and is a functional component of thylakoid membranes. (7Z,10Z,13Z)-Hexadecatrienoate is produced from palmitate which is incorporated into the lipid in a three-step desaturation pathway. The three desaturation reactions are catalyzed sequentially by ADS3, FAD6 [PMID 15377388], and FAD7 [PMID 8226956] or FAD8 [PMID 12232435].

Steps:
1. a [glycerolipid]-palmitate + dioxygen + 2 reduced ferredoxin [iron-sulfur] cluster + 2 H+ => a [glycerolipid]-(7Z)-hexadecenoate + 2 H2O + 2 oxidized ferredoxin [iron-sulfur] cluster (EC 1.14.19.42; RXN-16048)
   no enzyme is linked to this step in the database
2. a [glycerolipid]-(7Z)-hexadecenoate + 2 reduced ferredoxin [iron-sulfur] cluster + dioxygen + 2 H+ => a [glycerolipid]-(7Z,10Z)-hexadecadienoate + 2 oxidized ferredoxin [iron-sulfur] cluster + 2 H2O (EC 1.14.19.23; RXN-16047)
   enzyme: acyl-lipid (n+3)-(Z)-desaturase (ferredoxin), encoded by Zm00021ab041110
3. a [glycerolipid]-(7Z,10Z)-hexadecadienoate + dioxygen + 2 reduced ferredoxin [iron-sulfur] cluster + 2 H+ => a [glycerolipid]-(7Z,10Z,13Z)-hexadecatrienoate + 2 H2O + 2 oxidized ferredoxin [iron-sulfur] cluster (EC 1.14.19.35; RXN-16049)
   enzyme: sn-2 acyl-lipid omega-3 desaturase (ferredoxin), encoded by Zm00021ab013500, Zm00021ab112350, Zm00021ab403350

Genes (4): Zm00021ab041110, Zm00021ab013500, Zm00021ab112350, Zm00021ab403350
